MapMan bin: Coenzyme metabolism > NAD/NADP biosynthesis > de-novo pathway > aspartate oxidase
Species: Physcomitrium patens
Database: MapMan bin assignment (PLAZA 5.0)
Identifier: 7.9.1.1
Parent bin: Coenzyme metabolism > NAD/NADP biosynthesis > de-novo pathway

Genes assigned to this bin (1):
- LOC112286914 (L-aspartate oxidase 2-a, chloroplastic)
